244447 (GEMsforTrophicLevels): Drug metabolism (part 2 of 4)
Organism: Cynoglossus semilaevis
520 reactions and 64 genes.

167. exit of trans-lactone-fluvastatin into hepatic vein for excretion in urine (TLACFVStev)
   trans-lactone-fluvastatin [cytosol] ⇌ trans-lactone-fluvastatin [extracellular]
   Evidence: PMID 8104114, 11368292

168. uptake of pitavastatin by enterocytes (PTVSTtu)
   HCO3- [cytosol] + pitavastatin [extracellular] ⇌ HCO3- [extracellular] + pitavastatin [cytosol]
   Genes: slco2b1

169. uptake of pravastatin by enterocytes (PVSOATPtu)
   HCO3- [cytosol] + pravastatin [extracellular] ⇌ HCO3- [extracellular] + pravastatin [cytosol]
   Genes: slco2b1
   Evidence: PMID 12724351

170. uptake of rosuvastatin by enterocytes (RSVtu)
   HCO3- [cytosol] + rosuvastatin [extracellular] ⇌ HCO3- [extracellular] + rosuvastatin [cytosol]
   Genes: slco2b1

171. uptake of torasemide into enterocytes via antiport (TMDOATPtsc)
   HCO3- [cytosol] + Torasemide [extracellular] ⇌ HCO3- [extracellular] + Torasemide [cytosol]

172. efflux of Torasemide into hepatic vein (TMDOATtev)
   chloride [extracellular] + Torasemide [cytosol] ⇌ chloride [cytosol] + Torasemide [extracellular]
   Evidence: PMID 9474471, 16934049, 10919840

173. uptake of Losartan-E3174 into hepatocytes (LST4EXPthc)
   chloride [cytosol] + Losartan-E3174/ losartan-M6 [extracellular] ⇌ chloride [extracellular] + Losartan-E3174/ losartan-M6 [cytosol]
   Evidence: PMID 12024214

174. uptake of Losartan-E3174 into hepatocytes via diffusion (LST4EXPTDhc)
   Losartan-E3174/ losartan-M6 [extracellular] ⇌ Losartan-E3174/ losartan-M6 [cytosol]
   Evidence: PMID 16029066

175. LST4EXPitr
   Losartan-E3174/ losartan-M6 [endoplasmic reticulum] ⇌ Losartan-E3174/ losartan-M6 [cytosol]

176. uptake of Losartan-N2-glucuronide / Losartan-M7 into hepatocytes (LSTNM7thc)
   chloride [cytosol] + Losartan-N2-glucuronide / Losartan-M7 [extracellular] ⇌ chloride [extracellular] + Losartan-N2-glucuronide / Losartan-M7 [cytosol]
   Evidence: PMID 12024214

177. uptake of Losartan-N2-glucuronide / Losartan-M7 into hepatocytes via diffusion (LSTNM7TDhc)
   Losartan-N2-glucuronide / Losartan-M7 [extracellular] ⇌ Losartan-N2-glucuronide / Losartan-M7 [cytosol]
   Evidence: PMID 16029066

178. LSTNM7itr
   Losartan-N2-glucuronide / Losartan-M7 [endoplasmic reticulum] ⇌ Losartan-N2-glucuronide / Losartan-M7 [cytosol]

179. uptake of losartan via antiport into enterocytes (LSTNRATt)
   chloride [cytosol] + Losartan [extracellular] ⇌ chloride [extracellular] + Losartan [cytosol]
   Evidence: PMID 12024214

180. uptake of losartan via diffusion into enterocytes (LSTNtd)
   Losartan [extracellular] ⇌ Losartan [cytosol]
   Evidence: PMID 10725273, 18824524

181. LSTNitr
   Losartan [cytosol] ⇌ Losartan [endoplasmic reticulum]

182. oxidation of losartan to active metabolite EXP3174 (M6) in hepatocytes (LST4EXPhr), EC 1.14.13.-
   O2 + Losartan → H+ + H2O + Losartan-E3174/ losartan-M6  (endoplasmic reticulum)
   Genes: ENSCSEG00000002174 or LOC103383478 or LOC103387006 or LOC103387007
   Evidence: PMID 16029066, 7736913, 1352222, 8529329, 7736926, 11408373

183. glucuronidation of losartan-M6 to losartan-M4 in hepatocytes (LSTNM4hr)
   UDP-glucuronate + Losartan-E3174/ losartan-M6 → UDP + Losartan-M4 (glucuronide derivative)  (endoplasmic reticulum)
   Evidence: PMID 16029066, 1352222, 18378273

184. LSTNM4itr
   Losartan-M4 (glucuronide derivative) [cytosol] ⇌ Losartan-M4 (glucuronide derivative) [endoplasmic reticulum]

185. formation of losartan-N1-glucuronide in hepatocytes (LSTN1GLUChr), EC 2.4.1.17
   UDP-glucuronate + Losartan → UDP + Losartan-N1-glucuronide  (endoplasmic reticulum)
   Genes: ENSCSEG00000002606 or ENSCSEG00000002611 or ENSCSEG00000006720 or ENSCSEG00000006722 or LOC103399374 or LOC103379000 or LOC103397977 or LOC103385178 or LOC103379404 or LOC103380456 or ENSCSEG00000013291 or ugt5g1 or ENSCSEG00000014073 or LOC103397605 or LOC103397604 or LOC103397603 or ENSCSEG00000019213 or LOC103395488
   Evidence: PMID 18378273

186. LSTN1GLUCitr
   Losartan-N1-glucuronide [cytosol] ⇌ Losartan-N1-glucuronide [endoplasmic reticulum]

187. oxidation of losartan to Losartan-M1 in hepatocytes (LSTNM1hr), EC 1.14.13.-
   H+ + NADPH + O2 + Losartan → H2O + NADP+ + Losartan-M1  (endoplasmic reticulum)
   Genes: ENSCSEG00000002174 or LOC103383478 or LOC103387006 or LOC103387007
   Evidence: PMID 16029066, 1352222, 18378273

188. LSTNM1itr
   Losartan-M1 [cytosol] ⇌ Losartan-M1 [endoplasmic reticulum]

189. oxidation of losartan to Losartan-M2 in hepatocytes (LSTNM2hr), EC 1.14.13.-
   H+ + NADPH + O2 + Losartan → H2O + NADP+ + Losartan-M2  (endoplasmic reticulum)
   Genes: ENSCSEG00000002174 or LOC103383478 or LOC103387006 or LOC103387007
   Evidence: PMID 16029066, 1352222, 18378273

190. LSTNM2itr
   Losartan-M2 [cytosol] ⇌ Losartan-M2 [endoplasmic reticulum]

191. oxidation of losartan to Losartan-M5 in hepatocytes (LSTNM5hr), EC 1.14.13.-
   H+ + NADPH + O2 + Losartan → H2O + NADP+ + Losartan-M5  (endoplasmic reticulum)
   Genes: ENSCSEG00000002174 or LOC103383478 or LOC103387006 or LOC103387007
   Evidence: PMID 16029066, 1352222, 18378273

192. LSTNM5itr
   Losartan-M5 [cytosol] ⇌ Losartan-M5 [endoplasmic reticulum]

193. glucuronidation of losartan to losartan-M7/Losartan-N2-glucuronide in hepatocytes (LSTNM7hr), EC 2.4.1.17
   UDP-glucuronate + Losartan → UDP + Losartan-N2-glucuronide / Losartan-M7  (endoplasmic reticulum)
   Genes: ENSCSEG00000002606 or ENSCSEG00000002611 or ENSCSEG00000006720 or ENSCSEG00000006722 or LOC103399374 or LOC103379000 or LOC103397977 or LOC103385178 or LOC103379404 or LOC103380456 or ENSCSEG00000013291 or ugt5g1 or ENSCSEG00000014073 or LOC103392321 or LOC103397605 or LOC103397604 or LOC103397603 or ENSCSEG00000019213 or LOC103395488
   Evidence: PMID 16029066, 1352222, 18378273

194. efflux of Torasemide-M1 into hepatic vein (TMDM1OATt)
   chloride [extracellular] + Torasemide-M1 [cytosol] ⇌ chloride [cytosol] + Torasemide-M1 [extracellular]
   Evidence: PMID 9474471, 16934049, 10919840

195. efflux of Torasemide-M3 into hepatic vein (TMDM3OATt)
   chloride [extracellular] + Torasemide-M3 [cytosol] ⇌ chloride [cytosol] + Torasemide-M3 [extracellular]
   Evidence: PMID 9474471, 16934049, 10919840

196. efflux of Torasemide-M5 into hepatic vein (TMDM5OATt)
   chloride [extracellular] + Torasemide-M5 [cytosol] ⇌ chloride [cytosol] + Torasemide-M5 [extracellular]
   Evidence: PMID 9474471, 16934049, 10919840

197. uptake of torasemide into hepatocytes via OAT1 (TMDOATthc)
   AKG [cytosol] + Na+ [extracellular] + Torasemide [extracellular] ⇌ AKG [extracellular] + Na+ [cytosol] + Torasemide [cytosol]
   Genes: LOC103394496 or LOC103394765 or LOC103380642 or ENSCSEG00000017228 or oatx
   Evidence: PMID 15039295, 16934049, 15592327, 10919840

198. uptake of torasemide into enterocytes via diffusion (TMDtd)
   Torasemide [extracellular] ⇌ Torasemide [cytosol]

199. TMDitr
   Torasemide [cytosol] ⇌ Torasemide [endoplasmic reticulum]

200. hydroxylation of torasemide to torasemide-M3 in hepatocytes (TMDM3hr)
   H+ + NADPH + O2 + Torasemide → H2O + NADP+ + Torasemide-M3  (endoplasmic reticulum)
   Evidence: PMID 7891318, 9474471, 15592327, 16969365, 19442083

201. TMDM3itr
   Torasemide-M3 [cytosol] ⇌ Torasemide-M3 [endoplasmic reticulum]

202. exit of rosuvastatin into hepatic vein (RSVtev)
   rosuvastatin [cytosol] ⇌ rosuvastatin [extracellular]
   Evidence: PMID 11256847, 14693307

203. RSVitr
   rosuvastatin [cytosol] ⇌ rosuvastatin [endoplasmic reticulum]

204. glucuronidation of rosuvastatin in hepatocytes (RSVGLUChc)
   2 UDP-glucuronate + rosuvastatin → 2 UDP + rosuvastatin-glucuronide  (endoplasmic reticulum)
   Evidence: PMID 14693307, 11256847, 22108655

205. spontaneous conversion to rosuvastatin-5S-lactone in hepatocytes (RSVLAChv)
   rosuvastatin-glucuronide → 2 glucuronate + rosuvastatin-5S-lactone  (endoplasmic reticulum)
   Evidence: PMID 14693307, 11256847, 22108655, 11950779, 15801541

206. RSVLACitr
   rosuvastatin-5S-lactone [cytosol] ⇌ rosuvastatin-5S-lactone [endoplasmic reticulum]

207. beta-glucuronidase of rosuvastatin-glucuronide in hepatocytes (RSVhc)
   2 H2O + rosuvastatin-glucuronide → 2 glucuronate + 2 H+ + rosuvastatin  (endoplasmic reticulum)
   Evidence: PMID 14693307, 11256847, 22108655, 11950779, 15801541

208. isomerization of pravastatin to 3-alpha-iso-pravastatin in hepatocytes (3ISPVShc)
   pravastatin → 3-alpha-iso-pravastatin  (cytosol)
   Evidence: PMID 9929499, 1680649, 11192473, 9804052

209. isomerization of pravastatin to 6-epi-pravastatin in hepatocytes (6EPVShc)
   pravastatin → 6-epipravastatin  (cytosol)
   Evidence: PMID 9929499, 1680649, 11192473, 9804052

210. uptake of pravastatin by enterocytes via proton coupled mechanism (PVSHtu)
   H+ [extracellular] + pravastatin [extracellular] ⇌ H+ [cytosol] + pravastatin [cytosol]
   Evidence: PMID 11192473, 1680649

211. pravastatin exit into portal blood (PVStep)
   pravastatin [cytosol] ⇌ pravastatin [extracellular]
   Evidence: PMID 11192473

212. PVSitr
   pravastatin [cytosol] ⇌ pravastatin [endoplasmic reticulum]

213. conversion of pravastatin to 3-alpha-5-beta-dihydroxy pravastatin in entercoytes (35DHPVShc), EC 1.14.13.-
   H+ + 2 NADPH + 2 O2 + pravastatin → 2 H2O + 2 NADP+ + 3'-alpha,5'beta-dihydroxy-pravastatin / 3'-alpha5'beta6'beta-trihydroxy pravastatin  (endoplasmic reticulum)
   Genes: ENSCSEG00000002174 or LOC103383478 or LOC103387006 or LOC103387007
   Evidence: PMID 9929499, 1680649, 9804052, 11192473

214. oxidation of pravastatin to 3-hydroxy pravastatin in hepatocytes (3HPVShc), EC 1.14.13.-, 1.14.13.30
   H+ + NADPH + O2 + pravastatin → H2O + NADP+ + 3'-S-hydroxy-pravastatin  (endoplasmic reticulum)
   Genes: ENSCSEG00000002174 or LOC103383478 or LOC103387006 or LOC103387007 or cyp4t8
   Evidence: PMID 9929499, 1680649, 9804052, 11192473

215. oxidation of pravastatin to desacyl pravastatin in hepatocytes (DSPVShc), EC 1.14.13.-
   6 H+ + NADPH + 5 SAH + pravastatin → 2 H2O + NADP+ + 5 SAM + desacyl dehydro-pravastatin  (endoplasmic reticulum)
   Genes: ENSCSEG00000002174 or LOC103383478 or LOC103387006 or LOC103387007
   Evidence: PMID 9929499, 1680649, 9804052, 11192474

216. DSPVSitr
   desacyl dehydro-pravastatin [endoplasmic reticulum] ⇌ desacyl dehydro-pravastatin [cytosol]

217. efflux of desacyl dehydro-pravastatin into bile (DSPVSteb)
   ATP [cytosol] + H2O [cytosol] + desacyl dehydro-pravastatin [cytosol] → ADP [cytosol] + H+ [cytosol] + Pi [cytosol] + desacyl dehydro-pravastatin [extracellular]
   Genes: LOC103389468
   Evidence: PMID 16714062, 17177112

218. exit of desacyl dehydro-pravastatin into hepatic vein (DSPVStev)
   desacyl dehydro-pravastatin [cytosol] ⇌ desacyl dehydro-pravastatin [extracellular]
   Evidence: PMID 1680649, 11192473, 9804052, 16714062, 18563955

219. glucuronidation of pravastatin in hepatocytes (PVSGLUChc)
   UDP-glucuronate + pravastatin → H+ + UDP + pravastatin glucuronide  (endoplasmic reticulum)
   Evidence: PMID 1680649, 11950779

220. PVSGLUCitr
   pravastatin glucuronide [endoplasmic reticulum] ⇌ pravastatin glucuronide [cytosol]

221. efflux of pravastatin glucuronide into bile (PVSGLUCteb)
   ATP [cytosol] + H2O [cytosol] + pravastatin glucuronide [cytosol] → ADP [cytosol] + H+ [cytosol] + Pi [cytosol] + pravastatin glucuronide [extracellular]
   Genes: LOC103389468
   Evidence: PMID 16714062, 17177112

222. exit of pravastatin glucuronide into hepatic vein (PVSGLUCtev)
   pravastatin glucuronide [cytosol] ⇌ pravastatin glucuronide [extracellular]
   Evidence: PMID 1680649, 11192473, 9804052, 16714062, 18563955

223. formation of triol metabolite of pravastatin in hepatocytes (TRIPVShc), EC 1.14.13.-
   2 H+ + 2 NADPH + 2 O2 + pravastatin → H2O2 + 2 NADP+ + triol metabolite of pravastatin  (endoplasmic reticulum)
   Genes: ENSCSEG00000002174 or LOC103383478 or LOC103387006 or LOC103387007
   Evidence: PMID 9929499, 1680649, 9804052, 11192474

224. oxidation of triol metabolite to 3-keto-5,6,-dihydroxy-pravastatin in hepatocytes (56DHPVShc), EC 1.14.13.-
   H+ + NADPH + O2 + triol metabolite of pravastatin → 2 H2O + NADP+ + 3-keto-5,6,-dihydroxy-pravastatin  (endoplasmic reticulum)
   Genes: ENSCSEG00000002174 or LOC103383478 or LOC103387006 or LOC103387007
   Evidence: PMID 9929499, 1680649, 9804052, 11192474

225. 56DHPVSitr
   3-keto-5,6,-dihydroxy-pravastatin [endoplasmic reticulum] ⇌ 3-keto-5,6,-dihydroxy-pravastatin [cytosol]

226. efflux of 3-keto-5,6,-dihydroxy-pravastatin into bile (56DHPVSteb)
   ATP [cytosol] + H2O [cytosol] + 3-keto-5,6,-dihydroxy-pravastatin [cytosol] → ADP [cytosol] + H+ [cytosol] + Pi [cytosol] + 3-keto-5,6,-dihydroxy-pravastatin [extracellular]
   Genes: LOC103389468
   Evidence: PMID 16714062, 17177112

227. exit of 3-keto-5,6,-dihydroxy-pravastatin into hepatic vein (56DHPVStev)
   3-keto-5,6,-dihydroxy-pravastatin [cytosol] ⇌ 3-keto-5,6,-dihydroxy-pravastatin [extracellular]
   Evidence: PMID 1680649, 11192473, 9804052, 16714062, 18563955

228. TRIPVSitr
   triol metabolite of pravastatin [endoplasmic reticulum] ⇌ triol metabolite of pravastatin [cytosol]

229. efflux of triol metabolite of pravastatin into bile (TRIPVSteb)
   ATP [cytosol] + H2O [cytosol] + triol metabolite of pravastatin [cytosol] → ADP [cytosol] + H+ [cytosol] + Pi [cytosol] + triol metabolite of pravastatin [extracellular]
   Genes: LOC103389468
   Evidence: PMID 16714062, 17177112

230. exit of triol metabolite of pravastatin into hepatic vein (TRIPVStev)
   triol metabolite of pravastatin [cytosol] ⇌ triol metabolite of pravastatin [extracellular]
   Evidence: PMID 1680649, 11192473, 9804052, 16714062, 18563955

231. efflux of pitavastatin from enterocytes into portal blood (PTVSTtep)
   pitavastatin [cytosol] ⇌ pitavastatin [extracellular]
   Evidence: PMID 17721009, 17657716, 17086094

232. PTVSTitr
   pitavastatin [cytosol] ⇌ pitavastatin [endoplasmic reticulum]

233. glucuronidation of pitavastatin in hepatocytes (PTVSTGLUChc), EC 2.4.1.17
   2 UDP-glucuronate + pitavastatin → 2 UDP + pitavastatin-glucuronide  (endoplasmic reticulum)
   Genes: ENSCSEG00000002606 or ENSCSEG00000002611 or ENSCSEG00000006720 or ENSCSEG00000006722 or LOC103399374 or LOC103379000 or LOC103397977 or LOC103385178 or LOC103379404 or LOC103380456 or ENSCSEG00000013291 or ugt5g1 or ENSCSEG00000014073 or LOC103392321 or LOC103397605 or LOC103397604 or LOC103397603 or ENSCSEG00000019213 or LOC103395488
   Evidence: PMID 12519692, 15801541, 11950779

234. spontaneous conversion of glucuronide to lactone form of pitavastatin in hepatocytes (PTVSTLAChc)
   pitavastatin-glucuronide → 2 glucuronate + pitavastatin-lactone  (endoplasmic reticulum)
   Evidence: PMID 12519692, 15801541, 11950779

235. hydrolysis of latone to free acid form of pitavastatin in hepatocytes (PTVSThc), EC 3.1.1.2
   2 H2O + pitavastatin-lactone → 2 H+ + pitavastatin  (endoplasmic reticulum)
   Genes: LOC103388494
   Evidence: PMID 12519692, 15801541, 11950779

236. oxidation of pitavastatin to pitavastatin-M3 in hepatocytes (PTVSTM3hc), EC 1.14.13.-
   O2 + pitavastatin → 2 H2O + pitavastatin-M3  (endoplasmic reticulum)
   Genes: ENSCSEG00000002174 or LOC103383478 or LOC103387006 or LOC103387007
   Evidence: PMID 12519692, 10077432

237. PTVSTM3itr
   pitavastatin-M3 [cytosol] ⇌ pitavastatin-M3 [endoplasmic reticulum]

238. PTVSTLACitr
   pitavastatin-lactone [endoplasmic reticulum] ⇌ pitavastatin-lactone [cytosol]

239. exit of pravastatin-lactone into hepatic vein (PTVSTLACtev)
   pitavastatin-lactone [cytosol] ⇌ pitavastatin-lactone [extracellular]
   Evidence: PMID 12519692, 22356292

240. oxidation of atorvastatin acid to 4-hydroxy-atorvastatin-acid in hepatocytes (4HATVACIDOXDhc), EC 1.14.13.-, 1.14.14.1
   H+ + NADPH + O2 + atorvastatin-acid → H2O + NADP+ + 4-hydroxy-atorvastatin-acid / para-hydroxy-atorvastatin acid  (endoplasmic reticulum)
   Genes: ENSCSEG00000002174 or LOC103383478 or LOC103387006 or LOC103387007
   Evidence: PMID 14531725, 9804052, 12036392, 15998357, 16388406, 18720283

241. glucuronidation of atorvastatin to atorvastatin acyl glucuronide (G2) in hepatocytes (ATVACYLGLUChc), EC 2.4.1.17
   UDP-glucuronate + atorvastatin-acid → UDP + atorvastatin-acyl-glucuronide / G2  (endoplasmic reticulum)
   Genes: ENSCSEG00000002606 or ENSCSEG00000002611 or ENSCSEG00000006720 or ENSCSEG00000006722 or LOC103399374 or LOC103379000 or LOC103397977 or LOC103385178 or LOC103379404 or LOC103380456 or ENSCSEG00000013291 or ugt5g1 or ENSCSEG00000014073 or LOC103392321 or LOC103397605 or LOC103397604 or LOC103397603 or ENSCSEG00000019213 or LOC103395488
   Evidence: PMID 17470524

242. spontaneous conversion of glucuronide (G2) to lactone form of atorvastatin (ATVLACh2r)
   atorvastatin-acyl-glucuronide / G2 → glucuronate + atorvastatin-lactone  (endoplasmic reticulum)
   Evidence: PMID 17470524

243. glucuronidation of atorvastatin to atorvastatin ether glucuronide (G1) in hepatocytes (ATVETHGLUChc), EC 2.4.1.17
   2 UDP-glucuronate + atorvastatin-acid → 2 H+ + 2 UDP + atorvastatin-ether-glucuronide -G1  (endoplasmic reticulum)
   Genes: ENSCSEG00000002606 or ENSCSEG00000002611 or ENSCSEG00000006720 or ENSCSEG00000006722 or LOC103399374 or LOC103379000 or LOC103397977 or LOC103385178 or LOC103379404 or LOC103380456 or ENSCSEG00000013291 or ugt5g1 or ENSCSEG00000014073 or LOC103397605 or LOC103397604 or LOC103397603 or ENSCSEG00000019213 or LOC103395488
   Evidence: PMID 17470524

244. spontaneous conversion of atorvastatin ether glucuronide (G1) to atorvastatin-acid (ATVACIDhr)
   2 H2O + atorvastatin-ether-glucuronide -G1 → 2 glucuronate + atorvastatin-acid  (endoplasmic reticulum)
   Evidence: PMID 17470524

245. release of S-carboxy ibuprofen glucuronide into hepatic vein (CARBIBUP_SGLUthv)
   S-carboxy ibuprofen glucuronide [cytosol] ⇌ S-carboxy ibuprofen glucuronide [extracellular]
   Evidence: PMID 9515184

246. release of R-carboxy ibuprofen into hepatic vein (CARIBUP_Rthv)
   R-carboxy ibuprofen [cytosol] ⇌ R-carboxy ibuprofen [extracellular]
   Evidence: PMID 9515184

247. release of S-carboxy ibuprofen into hepatic vein (CARIBUP_Sthv)
   S-carboxy ibuprofen [cytosol] ⇌ S-carboxy ibuprofen [extracellular]
   Evidence: PMID 9515184

248. oxidation of methyl-hydroxy-gliclazide to carboxy-gliclazide in hepatocytes (CRGLZhr)
   O2 + Methyl-hydroxy-gliclazide → H+ + H2O + carboxy-gliclazide  (endoplasmic reticulum)
   Evidence: PMID 18204476, 1794262, 17517049, 8825191, 3984386

249. CRGLZitr
   carboxy-gliclazide [endoplasmic reticulum] ⇌ carboxy-gliclazide [cytosol]

250. excretion of carboxy-gliclazide into bile (CRGLZABCt)
   ATP [cytosol] + H2O [cytosol] + carboxy-gliclazide [cytosol] → ADP [cytosol] + H+ [cytosol] + Pi [cytosol] + carboxy-gliclazide [extracellular]
   Evidence: PMID 1794262

251. excretion of carboxy-gliclazide into hepatic vein (CRGLZtev)
   carboxy-gliclazide [cytosol] ⇌ carboxy-gliclazide [extracellular]
   Evidence: PMID 8825191

252. cerivastatin uptake by hepatocytes by active transport (CRVSATPthc)
   ATP [cytosol] + H2O [cytosol] + cerivastatin [extracellular] → ADP [cytosol] + H+ [cytosol] + Pi [cytosol] + cerivastatin [cytosol]
   Evidence: PMID 10976657

253. cerivastatin uptake by enterocytes (CRVStu)
   cerivastatin [extracellular] ⇌ cerivastatin [cytosol]
   Evidence: PMID 10976657

254. CRVSitr
   cerivastatin [cytosol] ⇌ cerivastatin [endoplasmic reticulum]

255. demethylation of cerivastatin to M1 in hepatocytes (CRVSM1hc), EC 1.14.14.1, 1.14.13.-
   2 H+ + NADPH + O2 + SAH + cerivastatin → H2O2 + NADP+ + SAM + cerivastatin-M1  (endoplasmic reticulum)
   Genes: ENSCSEG00000002174 or LOC103383478 or LOC103387006 or LOC103387007
   Evidence: PMID 12433802, 9172950, 10976657, 20739906, 9804052, 11129127

256. hydroxylation of cerivastatin-M1 to M24 in hepatocytes (CRVS1M24hc), EC 1.14.14.1, 1.14.13.-
   H+ + NADPH + O2 + cerivastatin-M1 → H2O + NADP+ + cerivastatin-M24  (endoplasmic reticulum)
   Genes: ENSCSEG00000002174 or LOC103383478 or LOC103387006 or LOC103387007
   Evidence: PMID 10976657, 12433802, 9172950, 20739906, 9804052, 11129127

257. CRVSM24itr
   cerivastatin-M24 [endoplasmic reticulum] ⇌ cerivastatin-M24 [cytosol]

258. exit of cerivastatin-M24 into hepatic vein (CRVSM24tev)
   cerivastatin-M24 [cytosol] ⇌ cerivastatin-M24 [extracellular]
   Evidence: PMID 10976657

259. glucuronidation of cerivastatin-M1 (CVM1GLUChc), EC 2.4.1.17
   UDP-glucuronate + cerivastatin-M1 → H+ + UDP + cerivastatin-M1-glucuronide  (endoplasmic reticulum)
   Genes: ENSCSEG00000002606 or ENSCSEG00000002611 or ENSCSEG00000006720 or ENSCSEG00000006722 or LOC103399374 or LOC103379000 or LOC103397977 or LOC103385178 or LOC103379404 or LOC103380456 or ENSCSEG00000013291 or ugt5g1 or ENSCSEG00000014073 or LOC103392321 or LOC103397605 or LOC103397604 or LOC103397603 or ENSCSEG00000019213 or LOC103395488
   Evidence: PMID 9172950, 11950779, 15801541

260. beta-glucuronidase of cerivastatin-M1-glucuronide to M1 form (CRVSM1hr), EC 3.2.1.31
   H2O + cerivastatin-M1-glucuronide → glucuronate + cerivastatin-M1  (endoplasmic reticulum)
   Genes: gusb
   Evidence: PMID 9172950, 11950779, 15801541

261. spontaneous conversion of glucuronide to cerivastatin-M22 in hepatocytes (CRVSM22hc)
   SAM + cerivastatin-M1-glucuronide → glucuronate + H+ + SAH + cerivastatin-M22  (endoplasmic reticulum)
   Evidence: PMID 9172950, 11950779, 15801541

262. CRVSM22itr
   cerivastatin-M22 [endoplasmic reticulum] ⇌ cerivastatin-M22 [cytosol]

263. de-lactonization of cerivastatin-M22 to cerivastatin-M1 in hepatocytes (CRVSM1SPhc)
   H+ + H2O + SAH + cerivastatin-M22 → SAM + cerivastatin-M1  (cytosol)
   Evidence: PMID 9172950, 11950779, 15801541

264. exit of cerivastatin-M1 into hepatic vein (CRVS1tev)
   cerivastatin-M1 [cytosol] ⇌ cerivastatin-M1 [extracellular]
   Evidence: PMID 10976657

265. uptake of cyclosporine by the enterocytes (CSAtd)
   cyclosporine [extracellular] ⇌ cyclosporine [cytosol]
   Evidence: PMID 1540489

266. demethylation of cyclosporine to AM4N in hepatocytes (AM4NCShr)
   H+ + SAH + cyclosporine → SAM + AM4N (cyclosporine)  (cytosol)
   Evidence: PMID 8361996, 2568911, 10503812

267. efflux of AM4N-cyclosporine into bile (AM4NCSteb)
   ATP [cytosol] + H2O [cytosol] + AM4N (cyclosporine) [cytosol] → ADP [cytosol] + H+ [cytosol] + Pi [cytosol] + AM4N (cyclosporine) [extracellular]
   Evidence: PMID 8361996, 8595701, 3276417, 1788988

268. efflux of AM4N (cyclosporine) into portal blood (AM4NCStep)
   AM4N (cyclosporine) [cytosol] ⇌ AM4N (cyclosporine) [extracellular]
   Evidence: PMID 8849485, 1389941, 8361996, 8595701

269. AM4NCSitr
   AM4N (cyclosporine) [cytosol] ⇌ AM4N (cyclosporine) [endoplasmic reticulum]

270. oxidation of AM4N to AM4N9 in hepatocytes (AM4N9CShr)
   H+ + NADPH + O2 + AM4N (cyclosporine) → H2O + NADP+ + AM4N9 (cyclosporine)  (endoplasmic reticulum)
   Evidence: PMID 8361996, 2568911, 10503812

271. AM4N9CSitr
   AM4N9 (cyclosporine) [endoplasmic reticulum] ⇌ AM4N9 (cyclosporine) [cytosol]

272. efflux of AM4N9-cyclosporine into hepatic vein (AM4N9CStev)
   AM4N9 (cyclosporine) [cytosol] ⇌ AM4N9 (cyclosporine) [extracellular]
   Evidence: PMID 8361996, 8595701, 3276417, 1788988

273. efflux of AM4N9-cyclosporine into bile (AM4NC9CSteb)
   ATP [cytosol] + H2O [cytosol] + AM4N9 (cyclosporine) [cytosol] → ADP [cytosol] + H+ [cytosol] + Pi [cytosol] + AM4N9 (cyclosporine) [extracellular]
   Evidence: PMID 8361996, 8595701, 3276417, 1788988

274. conjugation of cyclosporine with sulphate for excretion in hepatocytes (CSASULPhc)
   PAPS + cyclosporine → H+ + PAP + cyclosporine-sulphate  (cytosol)
   Evidence: PMID 8361996

275. efflux of cyclosporine-sulphate into bile (CSASULPteb)
   ATP [cytosol] + H2O [cytosol] + cyclosporine-sulphate [cytosol] → ADP [cytosol] + H+ [cytosol] + Pi [cytosol] + cyclosporine-sulphate [extracellular]
   Evidence: PMID 8361996, 8595701, 3276417, 1788988

276. efflux of cyclosporine-sulphate into hepatic vein (CSASULPtev)
   cyclosporine-sulphate [cytosol] ⇌ cyclosporine-sulphate [extracellular]
   Evidence: PMID 8361996, 8595701, 3276417, 1788988

277. CSAitr
   cyclosporine [cytosol] ⇌ cyclosporine [endoplasmic reticulum]

278. oxidation of cyclosporine to AM1c in hepatocytes (AM1CCShr)
   H+ + NADPH + O2 + cyclosporine → H2O + NADP+ + AM1c (cyclosporine)  (endoplasmic reticulum)
   Evidence: PMID 8361996, 2568911, 10503812

279. oxidation of AM1c to AM1Ac in hepatocytes (alternative mechanism) (AM1ACCShr)
   O2 + AM1c (cyclosporine) → H+ + H2O + AM1Ac (cyclosporine)  (endoplasmic reticulum)
   Evidence: PMID 8595701, 8361996

280. AM1ACCSitr
   AM1Ac (cyclosporine) [cytosol] ⇌ AM1Ac (cyclosporine) [endoplasmic reticulum]

281. oxidation of AM1c to AM1c9 in hepatocytes (alternative mechanism) (AM1C9CShr)
   H+ + NADPH + O2 + AM1c (cyclosporine) → H2O + NADP+ + AM1c9 (cyclosporine)  (endoplasmic reticulum)
   Evidence: PMID 8595701, 8361996

282. AM1C9CSitr
   AM1c9 (cyclosporine) [endoplasmic reticulum] ⇌ AM1c9 (cyclosporine) [cytosol]

283. demethylation of AM1c9 to AM1c4N9 in hepatocytes (alternative mechanism) (AM1C4N9CShc)
   H+ + SAH + AM1c9 (cyclosporine) → SAM + AM1c4N9 (cyclosporine)  (cytosol)
   Evidence: PMID 8595701, 8361996

284. efflux of AM1c4N9-cyclosporine into bile (AM1C4N9CSteb)
   ATP [cytosol] + H2O [cytosol] + AM1c4N9 (cyclosporine) [cytosol] → ADP [cytosol] + H+ [cytosol] + Pi [cytosol] + AM1c4N9 (cyclosporine) [extracellular]
   Evidence: PMID 1788988, 8361996, 8595701, 3276417

285. efflux of AM1c9-cyclosporine into bile (AM1C9CSteb)
   ATP [cytosol] + H2O [cytosol] + AM1c9 (cyclosporine) [cytosol] → ADP [cytosol] + H+ [cytosol] + Pi [cytosol] + AM1c9 (cyclosporine) [extracellular]
   Evidence: PMID 8361996, 8595701, 3276417, 1788988

286. efflux of AM1c9-cyclosporine into hepatic vein (AM1C9CStev)
   AM1c9 (cyclosporine) [cytosol] ⇌ AM1c9 (cyclosporine) [extracellular]
   Evidence: PMID 8361996, 8595701, 3276417, 1788988

287. glucuronidation of AM1c in hepatocytes (AM1CGLChr)
   UDP-glucuronate + AM1c (cyclosporine) → H+ + UDP + AM1c-glucuronide (cyclosporine)  (endoplasmic reticulum)
   Evidence: PMID 8361996

288. AM1CGLCitr
   AM1c-glucuronide (cyclosporine) [cytosol] ⇌ AM1c-glucuronide (cyclosporine) [endoplasmic reticulum]

289. AM1CCSitr
   AM1c (cyclosporine) [endoplasmic reticulum] ⇌ AM1c (cyclosporine) [cytosol]

290. efflux of AM1c-cyclosporine into bile (AM1CCSteb)
   ATP [cytosol] + H2O [cytosol] + AM1c (cyclosporine) [cytosol] → ADP [cytosol] + H+ [cytosol] + Pi [cytosol] + AM1c (cyclosporine) [extracellular]
   Evidence: PMID 8361996, 8595701, 3276417, 1788988

291. efflux of AM1c-cyclosporine into hepatic vein (AM1CCStev)
   AM1c (cyclosporine) [cytosol] ⇌ AM1c (cyclosporine) [extracellular]
   Evidence: PMID 8361996, 8595701, 3276417, 1788988

292. oxidation of cyclosporine to AM1 in hepatocytes (AM1CSAhr), EC 1.14.13.-, 1.14.14.1
   H+ + NADPH + O2 + cyclosporine → H2O + NADP+ + AM1 (cyclosporine)  (endoplasmic reticulum)
   Genes: ENSCSEG00000002174 or LOC103383478 or LOC103387006 or LOC103387007
   Evidence: PMID 8361996, 2568911, 10503812

293. alternative pathway for formation of AM19 from AM1 in hepatocytes (AM19CSALThr), EC 1.14.13.-, 1.14.14.1
   H+ + NADPH + O2 + AM1 (cyclosporine) → H2O + NADP+ + AM19 (cyclosporine)  (endoplasmic reticulum)
   Genes: ENSCSEG00000002174 or LOC103383478 or LOC103387006 or LOC103387007
   Evidence: PMID 8595701

294. AM19CSitr
   AM19 (cyclosporine) [endoplasmic reticulum] ⇌ AM19 (cyclosporine) [cytosol]

295. efflux of AM19-cyclosporine into bile (AM19CSteb)
   ATP [cytosol] + H2O [cytosol] + AM19 (cyclosporine) [cytosol] → ADP [cytosol] + H+ [cytosol] + Pi [cytosol] + AM19 (cyclosporine) [extracellular]
   Evidence: PMID 8361996, 8595701, 3276417, 1788988

296. efflux of AM19-cyclosporine into hepatic vein (Am19CStev)
   AM19 (cyclosporine) [cytosol] ⇌ AM19 (cyclosporine) [extracellular]
   Evidence: PMID 8361996, 8595701, 3276417, 1788988

297. AM1CSAitr
   AM1 (cyclosporine) [endoplasmic reticulum] ⇌ AM1 (cyclosporine) [cytosol]

298. formation of AM1AL-cyclosporine in hepatocytes (AM1ALCShr)
   NADP+ + AM1 (cyclosporine) → H+ + NADPH + AM1AL (cyclosporine)  (cytosol)
   Evidence: PMID 8361996, 2568911, 10503812

299. efflux of AM1AL-cyclosporine into bile (AM1ALCSteb)
   ATP [cytosol] + H2O [cytosol] + AM1AL (cyclosporine) [cytosol] → ADP [cytosol] + H+ [cytosol] + Pi [cytosol] + AM1AL (cyclosporine) [extracellular]
   Evidence: PMID 1788988, 8361996, 8595701, 3276417

300. efflux of AM1AL (cyclosporine) into portal blood (AM1ALCStep)
   AM1AL (cyclosporine) [cytosol] ⇌ AM1AL (cyclosporine) [extracellular]
   Evidence: PMID 8849485, 1389941, 8361996, 8595701

301. AM1ALCSitr
   AM1AL (cyclosporine) [cytosol] ⇌ AM1AL (cyclosporine) [endoplasmic reticulum]

302. formation of AM1A-cyclosporine in hepatocytes (AM1ACShr)
   NADPH + O2 + AM1AL (cyclosporine) → H2O + NADP+ + AM1A (cyclosporine)  (endoplasmic reticulum)
   Evidence: PMID 8361996, 2568911, 10503812

303. AM1ACSitr
   AM1A (cyclosporine) [endoplasmic reticulum] ⇌ AM1A (cyclosporine) [cytosol]

304. demethylation of AM1A to AM1A4N in hepatocytes (AM1A4NCShc)
   H+ + SAH + AM1A (cyclosporine) → SAM + AM1A4N (cyclosporine)  (cytosol)
   Evidence: PMID 8361996, 2568911, 10503812

305. efflux of AM1A4N-cyclosporine into bile (AM1A4NCSteb)
   ATP [cytosol] + H2O [cytosol] + AM1A4N (cyclosporine) [cytosol] → ADP [cytosol] + H+ [cytosol] + Pi [cytosol] + AM1A4N (cyclosporine) [extracellular]
   Evidence: PMID 1788988, 8361996, 8595701, 3276417

306. efflux of AM1A-cyclosporine into bile (AM1ACSteb)
   ATP [cytosol] + H2O [cytosol] + AM1A (cyclosporine) [cytosol] → ADP [cytosol] + H+ [cytosol] + Pi [cytosol] + AM1A (cyclosporine) [extracellular]
   Evidence: PMID 8361996, 8595701, 3276417, 1788988

307. efflux of AM1A (cyclosporine) into portal blood (AM1ACStep)
   AM1A (cyclosporine) [cytosol] ⇌ AM1A (cyclosporine) [extracellular]
   Evidence: PMID 8849485, 1389941, 8361996, 8595701

308. efflux of AM1 (cyclosporine) into portal blood (AM1CSAtep)
   AM1 (cyclosporine) [cytosol] ⇌ AM1 (cyclosporine) [extracellular]
   Evidence: PMID 8849485, 1389941, 8361996, 8595701

309. efflux of AM1-cyclosporine into bile (Am1CSAteb)
   ATP [cytosol] + H2O [cytosol] + AM1 (cyclosporine) [cytosol] → ADP [cytosol] + H+ [cytosol] + Pi [cytosol] + AM1 (cyclosporine) [extracellular]
   Evidence: PMID 8361996, 8595701, 3276417, 1788988

310. oxidation of cyclosporine to AM9 in hepatocytes (AM9CSAhr), EC 1.14.13.-, 1.14.14.1
   H+ + NADPH + O2 + cyclosporine → H2O + NADP+ + AM9 (cyclosporine)  (endoplasmic reticulum)
   Genes: ENSCSEG00000002174 or LOC103383478 or LOC103387006 or LOC103387007
   Evidence: PMID 8361996, 2568911, 10503812

311. oxidation of AM9 to AM19 (cyclosporine) in hepatocytes (AM19CShr)
   H+ + NADPH + O2 + AM9 (cyclosporine) → H2O + NADP+ + AM19 (cyclosporine)  (endoplasmic reticulum)
   Evidence: PMID 8361996, 2568911, 10503812

312. AM9CSAitr
   AM9 (cyclosporine) [endoplasmic reticulum] ⇌ AM9 (cyclosporine) [cytosol]

313. demethylation of AM9 to AM4N9 in hepatocytes (AM4N9CShc)
   H+ + SAH + AM9 (cyclosporine) → SAM + AM4N9 (cyclosporine)  (cytosol)
   Evidence: PMID 8361996, 2568911, 10503812

314. efflux of AM9-cyclosporine into bile (AM9CSAteb)
   ATP [cytosol] + H2O [cytosol] + AM9 (cyclosporine) [cytosol] → ADP [cytosol] + H+ [cytosol] + Pi [cytosol] + AM9 (cyclosporine) [extracellular]
   Evidence: PMID 8361996, 8595701, 3276417, 1788988

315. efflux of AM9 (cyclosporine) into portal blood (AM9CSAtep)
   AM9 (cyclosporine) [cytosol] ⇌ AM9 (cyclosporine) [extracellular]
   Evidence: PMID 8849485, 1389941, 8361996, 8595701

316. de-lactonization of cerivastatin-M31 to cerivastatin-M23 in hepatocytes (DELACCRVSM23hc)
   H+ + H2O + SAH + cerivastatin-M31 → SAM + cerivastatin-M23  (cytosol)
   Evidence: PMID 9172950, 11950779, 15801541

317. exit of cerivastatin-M23 into hepatic vein (CRVSM23tev)
   cerivastatin-M23 [cytosol] ⇌ cerivastatin-M23 [extracellular]
   Evidence: PMID 10976657

318. exit of deoxy-fluvastatin-dinor into hepatic vein for excretion in urine (DEOXFVStev)
   deoxy-fluvastatin-dinor [cytosol] ⇌ deoxy-fluvastatin-dinor [extracellular]
   Evidence: PMID 8104114, 11368292

319. efflux of N-desisopropyl-fluvastatin into bile for excretion into faeces (DESFVSteb)
   ATP [cytosol] + H2O [cytosol] + N-desisopropyl-fluvastatin [cytosol] → ADP [cytosol] + H+ [cytosol] + Pi [cytosol] + N-desisopropyl-fluvastatin [extracellular]
   Evidence: PMID 16046661, 16026004, 11368292

320. efflux of 31-O-Desmethyl,19-Hydroxy,37, 39-Epoxy-tacrolimus into bile (EPOXTACteb)
   ATP [cytosol] + H2O [cytosol] + 31-O-Desmethyl,19-Hydroxy,37, 39-Epoxy-tacrolimus [cytosol] → ADP [cytosol] + H+ [cytosol] + Pi [cytosol] + 31-O-Desmethyl,19-Hydroxy,37, 39-Epoxy-tacrolimus [extracellular]
   Evidence: PMID 10348790, 17965516, 12190331, 7534100

321. exit of 31-O-Desmethyl,19-Hydroxy,37, 39-Epoxy-tacrolimus into hepatic vein (EPOXTACtev)
   31-O-Desmethyl,19-Hydroxy,37, 39-Epoxy-tacrolimus [cytosol] → 31-O-Desmethyl,19-Hydroxy,37, 39-Epoxy-tacrolimus [extracellular]
   Evidence: PMID 10348790, 17965516, 12190331, 7534100

322. exit of des-isopropyl-dihydro-fluvastatin-tetranor-glucuronide into hepatic vein for excretion in urine (FVSTETGLUtev)
   des-isopropyl-dihydro-fluvastatin-tetranor-glucuronide [cytosol] ⇌ des-isopropyl-dihydro-fluvastatin-tetranor-glucuronide [extracellular]
   Evidence: PMID 8104114, 11368292

323. exit of des-isopropyl-dihydro-fluvastatin-tetranor into hepatic vein for excretion in urine (FVSTETtev)
   des-isopropyl-dihydro-fluvastatin-tetranor [cytosol] ⇌ des-isopropyl-dihydro-fluvastatin-tetranor [extracellular]
   Evidence: PMID 8104114, 11368292

324. efflux of glucuronide-conjugate of 3-methoxy-acetaminophen into hepatic vein (GLC3MEACPtev)
   ATP [cytosol] + H2O [cytosol] + glucuronide-conjugate of 3-methoxy-acetaminophen [cytosol] → ADP [cytosol] + H+ [cytosol] + Pi [cytosol] + glucuronide-conjugate of 3-methoxy-acetaminophen [extracellular]
   Evidence: PMID 1026559, 11215692

325. efflux of glucuronide-thiomethyl-acetaminophen conjugate into hepatic vein (GTACMPtev)
   ATP [cytosol] + H2O [cytosol] + glucuronide-thiomethyl-acetaminophen conjugate [cytosol] → ADP [cytosol] + H+ [cytosol] + Pi [cytosol] + glucuronide-thiomethyl-acetaminophen conjugate [extracellular]
   Evidence: PMID 1026559, 11215692

326. uptake of ibuprofen-R into hepatocytes (IBUP_Rtdhep)
   urate [cytosol] + ibuprofen-R [extracellular] ⇌ urate [extracellular] + ibuprofen-R [cytosol]
   Evidence: PMID 9918568, 21389119, 10462545, 18309312, 12883891

327. thioesterification of ibuprofen_R in hepatocytes (IBUP_RASCL1hep), EC 6.2.1.3
   ATP + CoA + ibuprofen-R → AMP + PPi + ibuprofen-CoA-R form  (cytosol)
   Genes: acsl1a
   Evidence: PMID 10725307, 1859831, 8381432, 18988084

328. chiral conversion of R to S form of iburpofen in hepatocytes (IBUP_Rshep), EC 5.1.99.4
   ibuprofen-CoA-R form ⇌ ibuprofen-CoA-S form  (cytosol)
   Genes: amacr
   Evidence: PMID 8381432, 19949916

329. hydrolysis of ibuprofen-CoA in hepatocytes (IBUP_SACOT2), EC 3.1.2.2, 3.1.2.27, 3.1.2.-
   H2O + ibuprofen-CoA-S form → CoA + H+ + ibuprofen-S  (cytosol)
   Genes: acot8 or acot11b or LOC103396791 or LOC103396792
   Evidence: PMID 9299485

330. biliary excretion of ibuprofen from hepatocytes (IBUP_Stbc)
   ATP [cytosol] + H2O [cytosol] + ibuprofen-S [cytosol] → ADP [cytosol] + H+ [cytosol] + Pi [cytosol] + ibuprofen-S [extracellular]
   Evidence: PMID 20032540

331. uptake of ibuprofen-S into hepatocytes (IBUP_Stdhep)
   urate [cytosol] + ibuprofen-S [extracellular] ⇌ urate [extracellular] + ibuprofen-S [cytosol]
   Evidence: PMID 9918568, 21389119, 10462545, 18309312, 12883891

332. passive diffusion of ibuprofen_S (IBUP_Stdu)
   ibuprofen-S [extracellular] ⇌ ibuprofen-S [cytosol]
   Evidence: PMID 20726987

333. IBUP Sitr (IBUP_Sitr)
   ibuprofen-S [cytosol] ⇌ ibuprofen-S [endoplasmic reticulum]

334. glucuronidation of ibuprofen in hepatocytes (IBUPGT_HEP), EC 2.4.1.17
   UDP-glucuronate + ibuprofen-S → UDP + ibuprofen acyl glucuronide  (endoplasmic reticulum)
   Genes: ENSCSEG00000002606 or ENSCSEG00000002611 or ENSCSEG00000006720 or ENSCSEG00000006722 or LOC103399374 or LOC103379000 or LOC103397977 or LOC103385178 or LOC103379404 or LOC103380456 or ENSCSEG00000013291 or ugt5g1 or ENSCSEG00000014073 or LOC103397605 or LOC103397604 or LOC103397603 or ENSCSEG00000019213 or LOC103395488
   Evidence: PMID 21862693, 11154740, 10836148, 20926620

335. IBUPGLUCitr
   ibuprofen acyl glucuronide [endoplasmic reticulum] ⇌ ibuprofen acyl glucuronide [cytosol]

336. uptake of ibuprofen acyl glucuronide into hepatocytes (IBUPGLUCtchep)
   ibuprofen acyl glucuronide [extracellular] ⇌ ibuprofen acyl glucuronide [cytosol]

337. release of iboprofen acyl glucuronides into the portal blood (IBUPGLUCtpvb)
   ATP [cytosol] + H2O [cytosol] + ibuprofen acyl glucuronide [cytosol] → ADP [cytosol] + H+ [cytosol] + Pi [cytosol] + ibuprofen acyl glucuronide [extracellular]
   Evidence: PMID 19889793

338. oxidation of S-ibuprofen to 2-hydroxy-ibuprofen in heaptocytes (IBUP_SCYP2hep), EC 1.14.13.-, 1.14.14.1
   H+ + NADPH + O2 + ibuprofen-S → H2O + NADP+ + 2-hydroxy-S-ibuprofen  (endoplasmic reticulum)
   Genes: ENSCSEG00000002174 or LOC103383478 or LOC103387006 or LOC103387007
   Evidence: PMID 9296349, 12296989, 18787056

339. glucuronidation of S-2-hydroxy ibuprofen (2HIBUP_SGLUhep), EC 2.4.1.17
   UDP-glucuronate + 2-hydroxy-S-ibuprofen → UDP + 2-hydroxy S-ibuprofen-glucuronide  (endoplasmic reticulum)
   Genes: ENSCSEG00000002606 or ENSCSEG00000002611 or ENSCSEG00000006720 or ENSCSEG00000006722 or LOC103399374 or LOC103379000 or LOC103397977 or LOC103385178 or LOC103379404 or LOC103380456 or ENSCSEG00000013291 or ugt5g1 or ENSCSEG00000014073 or LOC103397605 or LOC103397604 or LOC103397603 or ENSCSEG00000019213 or LOC103395488
   Evidence: PMID 9515184

340. 2HIBUPGLUC Sitr (2HIBUPGLUC_Sitr)
   2-hydroxy S-ibuprofen-glucuronide [endoplasmic reticulum] ⇌ 2-hydroxy S-ibuprofen-glucuronide [cytosol]